Pathway: Two-component system - Acinetobacter pseudolwoffii XMC5X702
KEGG pathway apse02020
Organism: Acinetobacter pseudolwoffii XMC5X702 (Prokaryotes > Bacteria > other Gammaproteobacteria > Moraxellales)
The steps and any description are KEGG's general ones. This genome's genes are matched to them by orthology.
Only part of this genome's gene assignments is listed here.
Class: Environmental Information Processing > Signal transduction

Interactions and regulation (reference wiring, genes placed by orthology):
Key: -> activation, -| inhibition, => induced expression, =| repressed expression, --- binding, -+- dissociation, ..> indirect effect, -/- lost interaction, ... state change.
Orthophosphate is linked to phoR (relation type not given)

Genes:
glnD (LDO52_05250): [protein-PII] uridylyltransferase [K00990; EC 2.7.7.59]
phoR (LDO52_00590): two-component system, OmpR family, phosphate regulon sensor histidine kinase PhoR [K07636; EC 2.7.13.3]
